Organism: Parambassis ranga. Proteins placed by automatic annotation (unreviewed entries).

Sub-pathway: FAD from FMN
Step 1 of 1: FAD synthase (EC 2.7.7.2). Genes: flad1 (A0A6P7JZ26)
  FMN + ATP + H(+) = FAD + diphosphate [RHEA:17237]

Pathway: FAD biosynthesis (cofactor biosynthesis) in Parambassis ranga.
